Organism: Brachypodium distachyon
Source: MapMan bin assignment (PLAZA 5.0)

Genes assigned to this bin (1):
- LOC100839916 (inorganic phosphate transporter 1-11)

MapMan bin: External stimuli response > symbiont > solute transport > phosphate transporter (PT4)
Identifier: 26.10.4.2
Parent bin: External stimuli response > symbiont > solute transport
